Prephenate biosynthesis in Methylophilales bacterium MBRS-H7

Class: Metabolic intermediate biosynthesis. Proteins placed by automatic annotation (unreviewed entries).

Sub-pathway: prephenate from chorismate
Step 1 of 1: chorismate mutase (EC 5.4.99.5); prephenate dehydratase (EC 4.2.1.51). Genes: VI33_00600 (A0A0H4IZV2)
  chorismate = prephenate [RHEA:13897]
  prephenate + H(+) = 3-phenylpyruvate + CO2 + H2O [RHEA:21648]
